# Lysine biosynthesis - Pseudoglutamicibacter albus
KEGG pathway palu00300
Organism: Pseudoglutamicibacter albus (Prokaryotes > Bacteria > Actinomycetota > Pseudoglutamicibacter)
Projected from a reference pathway through KEGG orthologs, so not all of it need apply to this organism.
Only part of this genome's gene assignments is listed here.
Class: Metabolism > Amino acid metabolism

Lysine biosynthesis, DAP dehydrogenase pathway, aspartate => lysine (module M00526, complete in this genome):
1) L-Aspartate => 4-Phospho-L-aspartate. ATP + L-Aspartate <=> ADP + 4-Phospho-L-aspartate (R00480, EC 2.7.2.4). Catalysed by aspartate kinase: CJ193_004375.
2) 4-Phospho-L-aspartate => L-Aspartate 4-semialdehyde. L-Aspartate 4-semialdehyde + Orthophosphate + NADP+ <=> 4-Phospho-L-aspartate + NADPH + H+ (R02291, EC 1.2.1.11). Catalysed by aspartate-semialdehyde dehydrogenase: asd (CJ193_007100).
3) L-Aspartate 4-semialdehyde => (2S,4S)-4-Hydroxy-2,3,4,5-tetrahydrodipicolinate. L-Aspartate 4-semialdehyde + Pyruvate <=> (2S,4S)-4-Hydroxy-2,3,4,5-tetrahydrodipicolinate + H2O (R10147, EC 4.3.3.7). Catalysed by 4-hydroxy-tetrahydrodipicolinate synthase: dapA (CJ193_002305).
4) (2S,4S)-4-Hydroxy-2,3,4,5-tetrahydrodipicolinate => 2,3,4,5-Tetrahydrodipicolinate. 2,3,4,5-Tetrahydrodipicolinate + NAD+ + H2O <=> (2S,4S)-4-Hydroxy-2,3,4,5-tetrahydrodipicolinate + NADH + H+ (R04198, EC 1.17.1.8). Catalysed by 4-hydroxy-tetrahydrodipicolinate reductase: dapB (CJ193_002315). Alternatively: 2,3,4,5-Tetrahydrodipicolinate + NADP+ + H2O <=> (2S,4S)-4-Hydroxy-2,3,4,5-tetrahydrodipicolinate + NADPH + H+ (R04199, EC 1.17.1.8). Catalysed by 4-hydroxy-tetrahydrodipicolinate reductase: dapB.
5) 2,3,4,5-Tetrahydrodipicolinate => L-2-Amino-6-oxoheptanedioate. L-2-Amino-6-oxoheptanedioate <=> 2,3,4,5-Tetrahydrodipicolinate + H2O (R04336). Non-enzymatic.
6) L-2-Amino-6-oxoheptanedioate <=> meso-2,6-Diaminoheptanedioate. Reaction R02755.
7) meso-2,6-Diaminoheptanedioate => L-Lysine. meso-2,6-Diaminoheptanedioate <=> L-Lysine + CO2 (R00451, EC 4.1.1.20). Catalysed by diaminopimelate decarboxylase: lysA (CJ193_009105).

Further reactions:
- UDP-N-acetylmuramoyl-L-alanyl-gamma-D-glutamyl-meso-2,6-diaminopimelate => UDP-N-acetylmuramoyl-L-alanyl-D-glutamyl-6-carboxy-L-lysyl-D-alanyl-D-alanine. ATP + UDP-N-acetylmuramoyl-L-alanyl-gamma-D-glutamyl-meso-2,6-diaminopimelate + D-Alanyl-D-alanine <=> ADP + Orthophosphate + UDP-N-acetylmuramoyl-L-alanyl-D-glutamyl-6-carboxy-L-lysyl-D-alanyl-D-alanine (R04617, EC 6.3.2.10). Catalysed by UDP-N-acetylmuramoyl-tripeptide--D-alanyl-D-alanine ligase: murF (CJ193_008555).
- L-Homoserine <=> L-Aspartate 4-semialdehyde. L-Homoserine + NAD+ <=> L-Aspartate 4-semialdehyde + NADH + H+ (R01773, EC 1.1.1.3). Catalysed by homoserine dehydrogenase: CJ193_009110.
- L-Homoserine <=> L-Aspartate 4-semialdehyde. L-Homoserine + NADP+ <=> L-Aspartate 4-semialdehyde + NADPH + H+ (R01775, EC 1.1.1.3). Catalysed by homoserine dehydrogenase: CJ193_009110.

Modules complete in this genome:
- Lysine biosynthesis, DAP dehydrogenase pathway, aspartate => lysine (M00526)
